# Monobactam biosynthesis - Trueperella pecoris
KEGG pathway tpec00261
Organism: Trueperella pecoris (Prokaryotes > Bacteria > Actinomycetota > Trueperella)
The steps and any description are KEGG's general ones. This genome's genes are matched to them by orthology.
Class: Metabolism > Biosynthesis of other secondary metabolites

Monobactams are beta-lactam antibiotics containing a monocyclic beta-lactam nucleus, which is structurally different from penicillin and cephalosporin core structures with another fused ring. This diagram shows biosynthesis of nocardicin A, a naturally occurring monobactam, via the pentapeptide formed by condensation of L-4-hydroxyphenylglycine (L-pHPG), L-arginine and L-serine. Other naturally occurring monobactams are also shown but the biosynthetic pathway is not yet fully characterized. Sulfazecin and other 3-aminomonobactamic acid derivatives are derived from serine or threonine, and tabtoxinine-beta-lactam is a phytotoxin. Aztreonam, a synthetic monobactam originally isolated as SQ 26,180 from Chromobacterium violaceum, is the first clinically used monobactam.

## Reactions
L-Aspartate => 4-Phospho-L-aspartate. ATP + L-Aspartate <=> ADP + 4-Phospho-L-aspartate (R00480, EC 2.7.2.4). Catalysed by aspartate kinase: HLG82_00435.
Pyruvate + L-Aspartate 4-semialdehyde => (2S,4S)-4-Hydroxy-2,3,4,5-tetrahydrodipicolinate. L-Aspartate 4-semialdehyde + Pyruvate <=> (2S,4S)-4-Hydroxy-2,3,4,5-tetrahydrodipicolinate + H2O (R10147, EC 4.3.3.7). Catalysed by 4-hydroxy-tetrahydrodipicolinate synthase: dapA (HLG82_06005), HLG82_07335.
(2S,4S)-4-Hydroxy-2,3,4,5-tetrahydrodipicolinate => 2,3,4,5-Tetrahydrodipicolinate. 2,3,4,5-Tetrahydrodipicolinate + NAD+ + H2O <=> (2S,4S)-4-Hydroxy-2,3,4,5-tetrahydrodipicolinate + NADH + H+ (R04198, EC 1.17.1.8). Catalysed by 4-hydroxy-tetrahydrodipicolinate reductase: HLG82_06025.
(2S,4S)-4-Hydroxy-2,3,4,5-tetrahydrodipicolinate => 2,3,4,5-Tetrahydrodipicolinate. 2,3,4,5-Tetrahydrodipicolinate + NADP+ + H2O <=> (2S,4S)-4-Hydroxy-2,3,4,5-tetrahydrodipicolinate + NADPH + H+ (R04199, EC 1.17.1.8). Catalysed by 4-hydroxy-tetrahydrodipicolinate reductase: HLG82_06025.

## Other genes on the map
HLG82_00440: aspartate-semialdehyde dehydrogenase [K00133; EC 1.2.1.11]

## Compounds on the reference map, across all species
S-Adenosyl-L-methionine; Pyruvate; L-Aspartate; Sulfate; L-Arginine; L-Serine; L-Tyrosine; L-Threonine; Adenylyl sulfate; L-Aspartate 4-semialdehyde; Isonocardicin A; 3-(4-Hydroxyphenyl)pyruvate; Nocardicin E; Nocardicin A; 4-Phospho-L-aspartate; (S)-4-Hydroxymandelate; 4-Hydroxyphenylglyoxylate; 2,3,4,5-Tetrahydrodipicolinate; N-Acetyl-L-2-amino-6-oxopimelate; L-4-Hydroxyphenylglycine; SQ 26180; Nocardicin C; Isonocardicin C; Nocardicin G; (2S,4S)-4-Hydroxy-2,3,4,5-tetrahydrodipicolinate; C20911; C20912; C20913; C20914; C20915; C20916; Tabtoxin; Tabtoxinine-beta-lactam; Isotabtoxin; Tabtoxinine-delta-lactam; N1-Acetyl-tabtoxinine-beta-lactam; Sulfazecin; MM 42842; 3alpha-Hydroxy-3-aminoacylmonobactamic acid

## Related pathways
Alanine, aspartate and glutamate metabolism; Glycine, serine and threonine metabolism; Lysine biosynthesis; Phenylalanine, tyrosine and tryptophan biosynthesis
